AGORA2 Rhizobium giardinii bv giardinii H152: Alanine and aspartate metabolism
Organism: Rhizobium giardinii bv giardinii H152
10 reactions and 39 genes.

- L-alanine + H2O + NAD+ <-> H+ + NADH + Ammonium + Pyruvate in the cytosol. Alanine dehydrogenase (EC 1.4.1.1), encoded by A3AY_RS0106305. MetaNetX MNXR81648.
- 2-methyl-3-oxopropanoate + L-alanine <-> (S)-3-aminoisobutyric acid + Pyruvate in the cytosol. ala-L[c]:3-oxopropanoate aminotransferase (EC 2.6.1.18), encoded by A3AY_RS0114005 or A3AY_RS0117110 or A3AY_RS0129515. MetaNetX MNXR6030.
- L-alanine <-> D-alanine in the cytosol. Alanine Racemase (EC 5.1.1.1), encoded by A3AY_RS0128030 or A3AY_RS0114285 or A3AY_RS0121165 or A3AY_RS0131785. Rhea 20252; KEGG R00401; MetaNetX MNXR95693.
- 2 D-alanine + ATP -> ADP + D-Alanyl-D-alanine + H+ + phosphate in the cytosol. D-alanine--D-alanine ligase (EC 6.3.2.4), no gene assigned. MetaNetX MNXR614.
- D-alanine + FAD + H2O -> FADH2 + Ammonium + Pyruvate in the cytosol. D-Amino acid dehydrogenase (EC 1.4.99.1), encoded by A3AY_RS0128035 or A3AY_RS0103365 or A3AY_RS0122925 or A3AY_RS0110805 or A3AY_RS0118885 or A3AY_RS0114080 or A3AY_RS0121160 or A3AY_RS0109305 or A3AY_RS35140 or A3AY_RS0114290. MetaNetX MNXR82105.
- L-asparagine + H2O -> L-aspartate + Ammonium in the cytosol. L-Asparagine Amidohydrolase / Cyanoamino Acid Metabolism / Nitrogen Metabolism Ec:3.5.1.1 Ec:3.5.1.38, encoded by A3AY_RS0129895. MetaNetX MNXR81754.
- L-aspartate + ATP + L-citrulline -> AMP + N(omega)-(L-Arginino)succinate + H+ + Diphosphate in the cytosol. Argininosuccinate Synthase (EC 6.3.4.5), encoded by A3AY_RS0125565. Rhea 10935; KEGG R01954; MetaNetX MNXR95949.
- N(omega)-(L-Arginino)succinate <-> L-arginine + Fumarate in the cytosol. Argininosuccinate Lyase (EC 4.3.2.1), encoded by A3AY_RS0121570. Rhea 24023; KEGG R01086; MetaNetX MNXR95948.
- L-aspartate -> Fumarate + Ammonium in the cytosol. L-aspartase (EC 4.3.1.1), encoded by A3AY_RS0129885 or A3AY_RS0112790. Rhea 16604; KEGG R00490; MetaNetX MNXR96099.
- 2-Oxoglutarate + L-aspartate <-> L-glutamate + Oxaloacetate in the cytosol. Aspartate Transaminase (EC 2.6.1.1), encoded by A3AY_RS0115410 or A3AY_RS36500 or A3AY_RS0126475 or A3AY_RS0102470 or A3AY_RS34980 or A3AY_RS0105625 or A3AY_RS0109480 or A3AY_RS0108550 or A3AY_RS0116200 or A3AY_RS0110290 or A3AY_RS0111570 or A3AY_RS0117570 or A3AY_RS0114315 or A3AY_RS0123430 or A3AY_RS0127605 or A3AY_RS0125155. Rhea 21827; KEGG R00355; MetaNetX MNXR96079.